Cobalamine/B12 biosynthesis in Variovorax paradoxus B4

Genome GCF_000463015.1 (Betaproteobacteria); 11 of 24 orthologous groups present.

- CysG, Uroporphyrinogen-III C-methyltransferase (COG0007; EC 2.1.1.107): VAPA_RS13325 (WP_196232570.1, 272 aa), VAPA_RS17960 (WP_021008184.1, 268 aa)
- CobB, Cobyrinic acid a,c-diamide synthase (COG1797; EC 6.3.5.9;EC6.3.5.11): VAPA_RS14790 (WP_021007581.1, 469 aa)
- CobT2, Cobalamin biosynthesis cobaltochelatase CobT subunit (COG4547; EC 6.6.1.2): VAPA_RS19455 (WP_021008472.1, 583 aa)
- BtuR, ATP:corrinoid adenosyltransferase (COG2109; EC 2.5.1.17): VAPA_RS14765 (WP_021007576.1, 189 aa)
- PduO, Cob(II)alamin adenosyltransferase (COG2096; EC 2.5.1.17): VAPA_RS00260 (WP_021004758.1, 201 aa)
- CobQ, Cobyric acid synthase (COG1492; EC 6.3.5.10): VAPA_RS14710 (WP_021007565.1, 479 aa)
- CbiB, Cobalamin biosynthesis protein CobD/CbiB (COG1270; EC 6.3.1.10): VAPA_RS07760 (WP_021006212.1, 333 aa), VAPA_RS14760 (WP_230558874.1, 313 aa)
- CobU, Adenosyl cobinamide kinase/adenosyl cobinamide phosphate guanylyltransferase (COG2087; EC 2.7.7.62;EC 2.7.1.156): VAPA_RS14785 (WP_021007580.1, 192 aa)
- CobS, Cobalamin synthase CobS (adenosylcobinamide-GDP ribazoletransferase) (COG0368; EC 2.7.8.26): VAPA_RS14700 (WP_021007563.1, 264 aa)
- SirB, Sirohydrochlorin ferrochelatase (COG2138; EC 4.99.1.3): VAPA_RS13940 (WP_021007420.1, 124 aa)
- CobT, NaMN:DMB phosphoribosyltransferase (COG2038; EC 2.4.2.21): VAPA_RS14705 (WP_021007564.1, 349 aa)
Not found in this genome: CobF (COG2243), CobJ (COG1010), CobM (COG2875), CobK (COG2099), CobL (COG2241), CobL (COG2242), CobH (COG2082), CobN (COG1429), CobY (COG2266), CbiK (COG4822), CbiG (COG2073), CbiD (COG1903), CbiZ (COG1865)
